Ubiquinone biosynthesis in Vibrio palustris

Class: Cofactor biosynthesis. Proteins placed by automatic annotation (unreviewed entries).

Member: chorismate lyase (EC 4.1.3.40). Genes: ubiC (VPAL9027_03125, A0A1R4B856)
  chorismate = 4-hydroxybenzoate + pyruvate [RHEA:16505]
Member: 4-hydroxybenzoate polyprenyltransferase (EC 2.5.1.39). Genes: ubiA (VPAL9027_03126, A0A1R4B852)
  all-trans-octaprenyl diphosphate + 4-hydroxybenzoate = 4-hydroxy-3-(all-trans-octaprenyl)benzoate + diphosphate [RHEA:27782]
Member: 2-methoxy-6-polyprenyl-1,4-benzoquinol methylase (EC 2.1.1.201); demethylmenaquinone methyltransferase (EC 2.1.1.163). Genes: ubiE (VPAL9027_03078, A0A1R4B805)
  a 2-methoxy-6-(all-trans-polyprenyl)benzene-1,4-diol + S-adenosyl-L-methionine = a 5-methoxy-2-methyl-3-(all-trans-polyprenyl)benzene-1,4-diol + S-adenosyl-L-homocysteine + H(+) [RHEA:28286]
  a 2-demethylmenaquinol + S-adenosyl-L-methionine = a menaquinol + S-adenosyl-L-homocysteine + H(+) [RHEA:42640]
Member: 3-demethylubiquinol 3-O-methyltransferase (EC 2.1.1.64); 2-polyprenyl-6-hydroxyphenol methylase (EC 2.1.1.222). Genes: ubiG (VPAL9027_01156, A0A1R4B2R8)
  a 3-demethylubiquinol + S-adenosyl-L-methionine = a ubiquinol + S-adenosyl-L-homocysteine + H(+) [RHEA:44380]
  a 3-(all-trans-polyprenyl)benzene-1,2-diol + S-adenosyl-L-methionine = a 2-methoxy-6-(all-trans-polyprenyl)phenol + S-adenosyl-L-homocysteine + H(+) [RHEA:31411]
Other members. Genes: ubiF (VPAL9027_00644, A0A1R4B1F3), ubiD (VPAL9027_01437, A0A1R4B3I0), ubiK (VPAL9027_01574, A0A1R4B3V5), ubiJ (VPAL9027_03079, A0A1R4B807), ubiB (VPAL9027_03080, A0A1R4B815), ubiH (VPAL9027_03282, A0A1R4B8K5), ubiI (VPAL9027_03281, A0A1R4B8S7)
